One subsystem of Path2Models BMID000000140496, a genome-scale metabolic model of Ciona intestinalis: 2 reactions and 4 genes.
The model assigns no subsystems; reactions are grouped by the KEGG pathway of their KEGG reaction, so a group may be only a fragment of its pathway. Arrows are two-way because the pipeline did not curate directions.

1. (3S)-3-hydroxyacyl-CoA hydro-lyase, EC 4.2.1.17
   H2O + 2,3-didehydroadipoyl-CoA ⇌ 3-hydroxyadipyl-CoA  (intracellular)
   Genes: LOC100181980 or LOC100182913 or LOC100186995

2. (S)-3-hydroxyacyl-CoA:NAD+ oxidoreductase, EC 1.1.1.157, 1.1.1.35
   H(+) + NADH(2-) + 3-oxoadipyl-CoA(5-) ⇌ 3-hydroxyadipyl-CoA + NAD(+)  (intracellular)
   Genes: LOC100182913 or LOC100187496

Genes: LOC100181980, LOC100182913, LOC100186995, LOC100187496

Subsystem: Caprolactam degradation